L-valine biosynthesis in Phytophthora palmivora

Class: Amino-acid biosynthesis. Proteins placed by automatic annotation (unreviewed entries).

Sub-pathway: L-valine from pyruvate
Step 1 of 4: acetolactate synthase (EC 2.2.1.6). Genes: PHPALM_31789 (A0A2P4X1Q3)
  2 pyruvate + H(+) = (2S)-2-acetolactate + CO2 [RHEA:25249]
Step 3 of 4: dihydroxy-acid dehydratase (EC 4.2.1.9). Genes: PHPALM_29471 (A0A2P4X7G6)
  (2R)-2,3-dihydroxy-3-methylbutanoate = 3-methyl-2-oxobutanoate + H2O [RHEA:24809]
  (2R,3R)-2,3-dihydroxy-3-methylpentanoate = (S)-3-methyl-2-oxopentanoate + H2O [RHEA:27694]

Not placed at a step:
Other members. Genes: PHPALM_20987 (A0A2P4XDF2), PHPALM_6410 (A0A2P4YEX5), PHPALM_4589 (A0A2P4YJM5)
